Non-phosphorylated Entner-Doudoroff pathway in Cloacibacillus porcorum CL-84 T

Genome GCF_001701045.1 (Synergistota); 7 of 11 orthologous groups present.

- Gdh, Glucose 1-dehydrogenase (COG1063; EC 1.1.1.47): BED41_RS04605 (WP_066743550.1, 347 aa)
- GntF, Gluconate kinase (COG1070; EC 2.7.1.12): BED41_RS11575 (WP_066746386.1, 506 aa), BED41_RS13305 (WP_066747291.1, 511 aa)
- Gad, Gluconate dehydratase (COG4948; EC 4.2.1.39): BED41_RS00505 (WP_206153268.1, 401 aa), BED41_RS05570 (WP_066743903.1, 360 aa)
- CutA, Glyceraldehyde dehydrogenase large chain (COG1529; EC 1.2.99.8): BED41_RS01920 (WP_066742392.1, 753 aa), BED41_RS02500 (WP_066742707.1, 947 aa), BED41_RS02975 (WP_157102243.1, 943 aa), BED41_RS04875 (WP_066743652.1, 778 aa), BED41_RS08645 (WP_066744896.1, 861 aa), BED41_RS09235 (WP_084002377.1, 747 aa), BED41_RS09255 (WP_229712279.1, 747 aa), BED41_RS11740 (WP_066746472.1, 974 aa), BED41_RS12985 (WP_066747123.1, 742 aa), BED41_RS14030 (WP_066747662.1, 759 aa)
- CutB, Glyceraldehyde dehydrogenase medium chain (COG1319; EC 1.2.99.8): BED41_RS04880 (WP_066743654.1, 282 aa), BED41_RS09230 (WP_066745141.1, 315 aa), BED41_RS09260 (WP_066745152.1, 280 aa), BED41_RS14020 (WP_066749336.1, 287 aa), BED41_RS16315 (WP_066742387.1, 286 aa)
- CutC, Glyceraldehyde dehydrogenase small chain (COG2080; EC 1.2.99.8): BED41_RS01915 (WP_066742389.1, 164 aa), BED41_RS02500 (WP_066742707.1, 947 aa), BED41_RS02975 (WP_157102243.1, 943 aa), BED41_RS04870 (WP_066743650.1, 159 aa), BED41_RS08645 (WP_066744896.1, 861 aa), BED41_RS09240 (WP_066745146.1, 159 aa), BED41_RS09265 (WP_066745154.1, 157 aa), BED41_RS11740 (WP_066746472.1, 974 aa), BED41_RS14015 (WP_066747656.1, 160 aa), BED41_RS16695 (WP_229712454.1, 49 aa)
- GckA, Glycerate 2-kinase (COG2379; EC 2.7.1.165): BED41_RS04765 (WP_229712397.1, 418 aa)
Not found in this genome: Gld (COG2303), Gnl (COG3386), GntK (COG3265), GarK (COG1929)
